Organism: Ruegeria atlantica. Proteins placed by automatic annotation (unreviewed entries).

Sub-pathway: GDP-L-fucose from GDP-alpha-D-mannose
Step 2 of 2: GDP-L-fucose synthase (EC 1.1.1.271). Genes: fcl (RUM4293_03522, A0A0P1ESJ6)
  GDP-beta-L-fucose + NADP(+) = GDP-4-dehydro-alpha-D-rhamnose + NADPH + H(+) [RHEA:18885]

Pathway: GDP-L-fucose biosynthesis via de novo pathway (nucleotide-sugar biosynthesis) in Ruegeria atlantica.
